Organism: Citrus sinensis
Source: PlantRegMap
Method: promoter scan with the factor's binding motif, no further support

Genes with the motif in their promoter (377):
orange1.1g039341m.g, orange1.1g035829m.g, orange1.1g043673m.g, orange1.1g036666m.g, orange1.1g038326m.g, orange1.1g005916m.g, orange1.1g041967m.g, orange1.1g001738m.g, orange1.1g009631m.g, orange1.1g044375m.g, orange1.1g031892m.g, orange1.1g035609m.g, orange1.1g012579m.g, orange1.1g017140m.g, orange1.1g040777m.g, orange1.1g014297m.g, orange1.1g038192m.g, orange1.1g022768m.g, orange1.1g034583m.g, orange1.1g002462m.g, orange1.1g015115m.g, orange1.1g043105m.g, orange1.1g048544m.g, orange1.1g028305m.g, orange1.1g022790m.g,
orange1.1g026404m.g, orange1.1g001805m.g, orange1.1g018620m.g, orange1.1g041548m.g, orange1.1g014001m.g, orange1.1g034953m.g, orange1.1g025198m.g, orange1.1g004628m.g, orange1.1g032711m.g, orange1.1g044059m.g, orange1.1g023905m.g, orange1.1g037764m.g, orange1.1g048720m.g, orange1.1g029346m.g, orange1.1g019028m.g, orange1.1g006486m.g, orange1.1g038436m.g, orange1.1g023825m.g, orange1.1g029962m.g, orange1.1g034010m.g, orange1.1g039475m.g, orange1.1g008735m.g, orange1.1g010132m.g, orange1.1g035231m.g, orange1.1g001330m.g,
orange1.1g025880m.g, orange1.1g037000m.g, orange1.1g024938m.g, orange1.1g014353m.g, orange1.1g037426m.g, orange1.1g046963m.g, orange1.1g033081m.g, orange1.1g012912m.g, orange1.1g035649m.g, orange1.1g003009m.g, orange1.1g031804m.g, orange1.1g028479m.g, orange1.1g012506m.g, orange1.1g044561m.g, orange1.1g003238m.g, orange1.1g035325m.g, orange1.1g046015m.g, orange1.1g017747m.g, orange1.1g029015m.g, orange1.1g038800m.g, orange1.1g026912m.g, orange1.1g035702m.g, orange1.1g048472m.g, orange1.1g025098m.g, orange1.1g016205m.g,
orange1.1g002036m.g, orange1.1g032296m.g, orange1.1g045193m.g, orange1.1g042758m.g, orange1.1g044552m.g, orange1.1g033208m.g, orange1.1g047839m.g, orange1.1g027535m.g, orange1.1g040489m.g, orange1.1g009077m.g, orange1.1g027519m.g, orange1.1g025779m.g, orange1.1g045883m.g, orange1.1g020134m.g, orange1.1g005668m.g, orange1.1g017571m.g, orange1.1g015104m.g, orange1.1g014688m.g, orange1.1g007803m.g, orange1.1g024527m.g, orange1.1g038861m.g, orange1.1g012711m.g, orange1.1g046588m.g, orange1.1g029527m.g, orange1.1g044093m.g,
orange1.1g033336m.g, orange1.1g021787m.g, orange1.1g037140m.g, orange1.1g009043m.g, orange1.1g009474m.g, orange1.1g035111m.g, orange1.1g040615m.g, orange1.1g014326m.g, orange1.1g026082m.g, orange1.1g014368m.g, orange1.1g024590m.g, orange1.1g048792m.g, orange1.1g020265m.g, orange1.1g005884m.g, orange1.1g002672m.g, orange1.1g015213m.g, orange1.1g032533m.g, orange1.1g040163m.g, orange1.1g008030m.g, orange1.1g039764m.g, orange1.1g039337m.g, orange1.1g032113m.g, orange1.1g043340m.g, orange1.1g011199m.g, orange1.1g008189m.g,
orange1.1g032323m.g, orange1.1g047305m.g, orange1.1g036929m.g, orange1.1g006222m.g, orange1.1g031659m.g, orange1.1g025052m.g, orange1.1g030665m.g, orange1.1g038791m.g, orange1.1g045441m.g, orange1.1g003664m.g, orange1.1g042997m.g, orange1.1g030573m.g, orange1.1g035701m.g, orange1.1g043271m.g, orange1.1g018734m.g, orange1.1g048093m.g, orange1.1g010015m.g, orange1.1g021888m.g, orange1.1g000568m.g, orange1.1g026039m.g, orange1.1g043170m.g, orange1.1g043500m.g, orange1.1g001995m.g, orange1.1g023533m.g, orange1.1g034497m.g,
orange1.1g038617m.g, orange1.1g034833m.g, orange1.1g016038m.g, orange1.1g039525m.g, orange1.1g039244m.g, orange1.1g033233m.g, orange1.1g005865m.g, orange1.1g035861m.g, orange1.1g042290m.g, orange1.1g037471m.g, orange1.1g007404m.g, orange1.1g033750m.g, orange1.1g024716m.g, orange1.1g010479m.g, orange1.1g003142m.g, orange1.1g038780m.g, orange1.1g027211m.g, orange1.1g046459m.g, orange1.1g014026m.g, orange1.1g021497m.g, orange1.1g035646m.g, orange1.1g046373m.g, orange1.1g041112m.g, orange1.1g041300m.g, orange1.1g005554m.g,
orange1.1g031582m.g, orange1.1g046891m.g, orange1.1g040336m.g, orange1.1g011370m.g, orange1.1g012463m.g, orange1.1g018338m.g, orange1.1g047936m.g, orange1.1g013658m.g, orange1.1g042663m.g, orange1.1g047891m.g, orange1.1g041037m.g, orange1.1g034787m.g, orange1.1g036331m.g, orange1.1g046136m.g, orange1.1g039316m.g, orange1.1g015481m.g, orange1.1g023357m.g, orange1.1g023898m.g, orange1.1g036950m.g, orange1.1g044350m.g, orange1.1g042988m.g, orange1.1g003881m.g, orange1.1g045081m.g, orange1.1g025241m.g, orange1.1g048828m.g,
orange1.1g021945m.g, orange1.1g035720m.g, orange1.1g034643m.g, orange1.1g041589m.g, orange1.1g027259m.g, orange1.1g031863m.g, orange1.1g013234m.g, orange1.1g039794m.g, orange1.1g013813m.g, orange1.1g030468m.g, orange1.1g023103m.g, orange1.1g040222m.g, orange1.1g006224m.g, orange1.1g045878m.g, orange1.1g036132m.g, orange1.1g045506m.g, orange1.1g009050m.g, orange1.1g043395m.g, orange1.1g009835m.g, orange1.1g039960m.g, orange1.1g010434m.g, orange1.1g015429m.g, orange1.1g041149m.g, orange1.1g047483m.g, orange1.1g012835m.g,
orange1.1g026266m.g, orange1.1g002313m.g, orange1.1g026664m.g, orange1.1g031430m.g, orange1.1g036871m.g, orange1.1g000138m.g, orange1.1g043735m.g, orange1.1g047352m.g, orange1.1g033650m.g, orange1.1g030800m.g, orange1.1g029470m.g, orange1.1g034995m.g, orange1.1g006793m.g, orange1.1g032780m.g, orange1.1g040216m.g, orange1.1g044002m.g, orange1.1g046793m.g, orange1.1g042060m.g, orange1.1g013334m.g, orange1.1g038824m.g, orange1.1g048817m.g, orange1.1g011604m.g, orange1.1g019902m.g, orange1.1g047583m.g, orange1.1g004420m.g,
orange1.1g040159m.g, orange1.1g022806m.g, orange1.1g012777m.g, orange1.1g036985m.g, orange1.1g040668m.g, orange1.1g036609m.g, orange1.1g048145m.g, orange1.1g046914m.g, orange1.1g037703m.g, orange1.1g039832m.g, orange1.1g016624m.g, orange1.1g023470m.g, orange1.1g019898m.g, orange1.1g029577m.g, orange1.1g032330m.g, orange1.1g022346m.g, orange1.1g040200m.g, orange1.1g045794m.g, orange1.1g045215m.g, orange1.1g010694m.g, orange1.1g046719m.g, orange1.1g037702m.g, orange1.1g038128m.g, orange1.1g043606m.g, orange1.1g007017m.g,
orange1.1g040559m.g, orange1.1g029014m.g, orange1.1g048619m.g, orange1.1g023065m.g, orange1.1g048571m.g, orange1.1g046955m.g, orange1.1g034594m.g, orange1.1g000046m.g, orange1.1g005637m.g, orange1.1g035320m.g, orange1.1g032804m.g, orange1.1g023107m.g, orange1.1g033731m.g, orange1.1g039513m.g, orange1.1g038410m.g, orange1.1g047489m.g, orange1.1g008574m.g, orange1.1g040492m.g, orange1.1g034887m.g, orange1.1g036576m.g, orange1.1g025079m.g, orange1.1g002522m.g, orange1.1g044248m.g, orange1.1g000298m.g, orange1.1g041898m.g,
orange1.1g006663m.g, orange1.1g019638m.g, orange1.1g038664m.g, orange1.1g007665m.g, orange1.1g035297m.g, orange1.1g032059m.g, orange1.1g020653m.g, orange1.1g004199m.g, orange1.1g037581m.g, orange1.1g047169m.g, orange1.1g032032m.g, orange1.1g034604m.g, orange1.1g032046m.g, orange1.1g040142m.g, orange1.1g017440m.g, orange1.1g022918m.g, orange1.1g036635m.g, orange1.1g005888m.g, orange1.1g045402m.g, orange1.1g047645m.g, orange1.1g021633m.g, orange1.1g011218m.g, orange1.1g048793m.g, orange1.1g034159m.g, orange1.1g047519m.g,
orange1.1g007167m.g, orange1.1g042906m.g, orange1.1g029562m.g, orange1.1g014936m.g, orange1.1g037037m.g, orange1.1g034775m.g, orange1.1g012382m.g, orange1.1g044404m.g, orange1.1g002189m.g, orange1.1g009775m.g, orange1.1g014186m.g, orange1.1g028445m.g, orange1.1g034457m.g, orange1.1g047922m.g, orange1.1g034402m.g, orange1.1g046761m.g, orange1.1g042968m.g, orange1.1g042894m.g, orange1.1g028829m.g, orange1.1g006966m.g, orange1.1g048790m.g, orange1.1g035577m.g, orange1.1g016677m.g, orange1.1g042001m.g, orange1.1g038933m.g,
orange1.1g025691m.g, orange1.1g020948m.g, orange1.1g004562m.g, orange1.1g000230m.g, orange1.1g015255m.g, orange1.1g040655m.g, orange1.1g044648m.g, orange1.1g028325m.g, orange1.1g001178m.g, orange1.1g008135m.g, orange1.1g002872m.g, orange1.1g042053m.g, orange1.1g018395m.g, orange1.1g039749m.g, orange1.1g030317m.g, orange1.1g037088m.g, orange1.1g025518m.g, orange1.1g043096m.g, orange1.1g009038m.g, orange1.1g047422m.g, orange1.1g041574m.g, orange1.1g038492m.g, orange1.1g010883m.g, orange1.1g030790m.g, orange1.1g026608m.g,
orange1.1g021101m.g, orange1.1g026067m.g

Regulon: orange1.1g021756m.g targets
